Organism: Pelagibacterium halotolerans B2, genome GCF_000230555.1 (Alphaproteobacteria); 5 of 37 orthologous groups of one pathway present.

- MltE, Lytic murein transglycosylase or regulatory protein (may contain LysM/invasin domain), includes type III secretion system proteins IagB/IpgF/YsaH (COG0741): KKY_RS13795 (WP_041528789.1, 304 aa), KKY_RS17530 (WP_050811753.1, 239 aa), KKY_RS20905 (WP_014132823.1, 104 aa)
- SctG, Type III secretion system pilotin YscW/InvH/MxiM, SctG/YbaY family (COG3126): KKY_RS17200 (WP_014132662.1, 267 aa)
- SctL, Flagellar biosynthesis/Type III secretion system stator protein FliH/YscL/OrgB/HrpE, SctL family (COG1317): KKY_RS11690 (WP_014131561.1, 208 aa)
- SctN, Flagellar biosynthesis/Type III secretion system ATPase FliI/YscN/InvC/EscN, SctN family (COG1157): KKY_RS11755 (WP_014131574.1, 444 aa)
- SctQ, Flagellar biosynthesis/Type III secretion system protein FliN/YscQ/SpaO/HrcQ, SctQ family (COG1886): KKY_RS07905 (WP_014130797.1, 77 aa), KKY_RS11695 (WP_050811813.1, 95 aa)
Not found in this genome: FlgN (COG3418), LcrH (COG6021), LcrQ (COG6030), SctA (COG6009), SctB (COG6010), SctD (COG6011), SctE (COG5613), SctF (COG6012), SctI (COG6013), SctJ (COG4669), SctK (COG6014), SctO (COG6015), SctP (COG6016), SctR (COG4790), SctS (COG4794), SctT (COG4791), SctU (COG4792), SctV (COG4789), SctW (COG6017), SycN (COG6023), TyeA (COG6024), YlqH (COG2257), YopE (COG6025), YopH (COG5599), YopM (COG4886), YopP (COG6026), YopR (COG6028), YopT (COG6029), YscB (COG6020), YscE (COG6019), YscG (COG6018), YscX (COG6022)

Pathway or system: Type III secretion system.
